MapMan bin: RNA processing > RNA 3'-end processing > mRNA polyadenylation > Cleavage Stimulatory Factor (CstF) complex > component CstF50
Species: Phyllostachys edulis
Database: MapMan bin assignment (PLAZA 5.0)
Identifier: 16.3.1.3.3
Parent bin: RNA processing > RNA 3'-end processing > mRNA polyadenylation > Cleavage Stimulatory Factor (CstF) complex

Genes assigned to this bin (1):
- PH02Gene21699
